CoA synthesis in Dorea longicatena ERR1022383
Subsystem of AGORA2 Dorea longicatena ERR1022383, a genome-scale metabolic model of Dorea longicatena ERR1022383, version 2.01. It holds 11 reactions and 39 genes.

- 3-methyl-2-oxobutanoate + H2O + 5,10-Methylenetetrahydrofolate → 2-Dehydropantoate + 5,6,7,8-Tetrahydrofolate in the cytosol. 3-methyl-2-oxobutanoate hydroxymethyltransferase (EC 2.1.2.11), encoded by ERR1022383.contigs.RAST.CDS.15282.
- 2-Dehydropantoate + H+ + NADPH ⇌ NADP+ + (R)-Pantoate in the cytosol. 2 dehydropantoate 2 reductase (EC 1.1.1.169), encoded by (ERR1022383.contigs.RAST.CDS.14840 or ERR1022383.contigs.RAST.CDS.11665 or ERR1022383.contigs.RAST.CDS.13453 or ERR1022383.contigs.RAST.CDS.6191 or ERR1022383.contigs.RAST.CDS.1052) or (ERR1022383.contigs.RAST.CDS.13780 or ERR1022383.contigs.RAST.CDS.11256 or ERR1022383.contigs.RAST.CDS.8569 or ERR1022383.contigs.RAST.CDS.6881 or ERR1022383.contigs.RAST.CDS.308 or ERR1022383.contigs.RAST.CDS.7057 or ERR1022383.contigs.RAST.CDS.5625 or ERR1022383.contigs.RAST.CDS.12298 or ERR1022383.contigs.RAST.CDS.12533).
- beta-alanine + ATP + (R)-Pantoate → AMP + H+ + (R)-Pantothenate + Diphosphate in the cytosol. pantothenate synthase (EC 6.3.2.1), encoded by ERR1022383.contigs.RAST.CDS.1665 or ERR1022383.contigs.RAST.CDS.16335.
- ATP + (R)-Pantothenate → D-4-Phosphopantothenate + ADP + H+ in the cytosol. Pantothenate Kinase (EC 2.7.1.33), encoded by (ERR1022383.contigs.RAST.CDS.822 or ERR1022383.contigs.RAST.CDS.7919 or ERR1022383.contigs.RAST.CDS.7001 or ERR1022383.contigs.RAST.CDS.304 or ERR1022383.contigs.RAST.CDS.15651) or ERR1022383.contigs.RAST.CDS.15678.
- D-4-Phosphopantothenate + ATP + L-cysteine → N-((R)-4-Phosphopantothenoyl)-L-cysteine + AMP + H+ + Diphosphate in the cytosol. Phosphopantothenate-Cysteine Ligase (EC 6.3.2.-, 6.3.2.5), encoded by ERR1022383.contigs.RAST.CDS.14461 or ERR1022383.contigs.RAST.CDS.8919 or ERR1022383.contigs.RAST.CDS.2947 or ERR1022383.contigs.RAST.CDS.904 or ERR1022383.contigs.RAST.CDS.7002.
- N-((R)-4-Phosphopantothenoyl)-L-cysteine + H+ → CO2 + Pantetheine 4-phosphate in the cytosol. Phosphopantothenoylcysteine Decarboxylase (EC 4.1.1.36), encoded by (ERR1022383.contigs.RAST.CDS.14461 or ERR1022383.contigs.RAST.CDS.8919 or ERR1022383.contigs.RAST.CDS.904 or ERR1022383.contigs.RAST.CDS.2947 or ERR1022383.contigs.RAST.CDS.7002) and (ERR1022383.contigs.RAST.CDS.904 or ERR1022383.contigs.RAST.CDS.2947 or ERR1022383.contigs.RAST.CDS.14461 or ERR1022383.contigs.RAST.CDS.8919 or ERR1022383.contigs.RAST.CDS.7002).
- ATP + H+ + Pantetheine 4-phosphate → Dephospho-CoA + Diphosphate in the cytosol. Phosphopantetheine Adenylyltransferase (Ec 2.7.7.3), encoded by ERR1022383.contigs.RAST.CDS.14340 or ERR1022383.contigs.RAST.CDS.14894 or ERR1022383.contigs.RAST.CDS.990 or ERR1022383.contigs.RAST.CDS.13858 or ERR1022383.contigs.RAST.CDS.7957.
- ATP + Dephospho-CoA → ADP + CoA + H+ in the cytosol. Dephospho Coenzyme A Kinase (EC 2.7.1.24), encoded by ERR1022383.contigs.RAST.CDS.15572 or ERR1022383.contigs.RAST.CDS.9011 or ERR1022383.contigs.RAST.CDS.5377 or ERR1022383.contigs.RAST.CDS.5496 or ERR1022383.contigs.RAST.CDS.8382.
- D-4-Phosphopantothenate + CTP + L-cysteine → N-((R)-4-Phosphopantothenoyl)-L-cysteine + CMP + H+ + Diphosphate in the cytosol. (R)-4-Phosphopantothenate:L-Cysteine Ligase Ec:6.3.2.5, encoded by ERR1022383.contigs.RAST.CDS.8919 or ERR1022383.contigs.RAST.CDS.14461 or ERR1022383.contigs.RAST.CDS.2947 or ERR1022383.contigs.RAST.CDS.904 or ERR1022383.contigs.RAST.CDS.7002.
- apoprotein + CoA → acyl carrier protein + H+ + adenosine 3,5-bismonophosphate(4-) in the cytosol. acyl-carrier protein synthase (EC 2.7.8.7), no gene assigned.
- acyl carrier protein + H2O → apoprotein + H+ + Pantetheine 4-phosphate in the cytosol. [acyl-carrier-protein] phosphodiesterase (EC 3.1.4.14), encoded by ERR1022383.contigs.RAST.CDS.10767.